EMBL GEMs Bradyrhizobium erythrophlei GAS401: Butanoate metabolism
Organism: Bradyrhizobium erythrophlei GAS401
5 reactions and 4 genes.
The model file names no subsystems; reactions are grouped by the subsystem or pathway that their identifiers have in BiGG, VMH, KEGG or MetaCyc, so a group may be only a fragment of its pathway.

1. Acetoin dehydrogenase (ACTD), EC 1.1.1.303
   NAD+ + R Acetoin -> H+ + NADH + Diacetyl  (cytosol)
   Genes: WP_072825269.1

2. Acetoin dehydrogenase (ACTDa)
   NADP+ + R Acetoin -> H+ + NADPH + Diacetyl  (cytosol)
   Genes: WP_072825269.1

3. Butyrate kinase (BUTKr), EC 2.7.2.7
   ATP + Butyrate (n-C4:0) -> ADP + Butanoyl phosphate  (cytosol)

4. Phosphate butyryltransferase (PBUTT), EC 2.3.1.19
   Butanoyl-CoA + Phosphate <-> CoA + Butanoyl phosphate  (cytosol)
   Genes: WP_072817749.1

5. HCO3 equilibration reaction (HCO3E), EC 4.2.1.1
   CO2 + H2O <-> H+ + Bicarbonate  (cytosol)
   Genes: WP_072818265.1 or WP_072824230.1 (can also be spontaneous)